AGORA2 Intestinimonas butyriciproducens AF211: Pyrimidine catabolism
Organism: Intestinimonas butyriciproducens AF211
13 reactions and 10 genes.
Reactions are grouped by the subsystem they have in other AGORA2 strains.

- dCMP + Water + proton <=> dUMP + Ammonium in the cytoplasm. DCMP Deaminase (EC 3.5.4.12), encoded by IB211_RS01690.
- dUMP + Water => Deoxyuridine + hydrogenphosphate in the cytoplasm. 5-Nucleotidase (dUMP) (EC 3.1.3.5, 3.1.3.89), encoded by IB211_RS13895 or IB211_RS16530 or IB211_RS06615.
- 5,6-dihydrouracil + Water => N-carbamoyl-beta-alaninate + proton in the cytoplasm. Dihydropyrimidinase (5, 6-Dihydrouracil) (EC 3.5.2.2), encoded by IB211_RS15765.
- 5,6-dihydrothymine + Water => 3-Ureidoisobutyrate + proton in the cytoplasm. Dihydropyrimidinase (Dihydrothymine) (EC 3.5.2.2), encoded by IB211_RS15765.
- dUTP + Water => dUMP + proton + Diphosphate in the cytoplasm. DUTP Diphosphatase (EC 3.6.1.-, 3.6.1.23, 3.6.1.9), encoded by IB211_RS01025.
- dCMP + Water => Deoxycytidine + hydrogenphosphate in the cytoplasm. 5-Nucleotidase (dCMP) (EC 3.1.3.5, 3.1.3.89), encoded by IB211_RS06615 or IB211_RS16530 or IB211_RS13895.
- Deoxycytidine + Water + proton => Deoxyuridine + Ammonium in the cytoplasm. Deoxycytidine Deaminase (EC 3.5.4.5), encoded by IB211_RS06120.
- CMP + Water => Cytidine + hydrogenphosphate in the cytoplasm. 5-Nucleotidase (CMP) (EC 3.1.3.5, 3.1.3.91), encoded by IB211_RS16530 or IB211_RS13895 or IB211_RS06615.
- Cytidine + Water + proton => Ammonium + Uridine in the cytoplasm. Cytidine Deaminase (EC 3.5.4.5), encoded by IB211_RS06120.
- hydrogenphosphate + Uridine <=> alpha-D-Ribose 1-phosphate + uracil in the cytoplasm. Pyrimidine-Nucleoside Phosphorylase (Uracil) (EC 2.4.2.2, 2.4.2.3), encoded by IB211_RS00995 or IB211_RS08555.
- dTMP + Water => hydrogenphosphate + Thymidine in the cytoplasm. 5-Nucleotidase (dTMP) (EC 3.1.3.35, 3.1.3.5, 3.1.3.89), encoded by IB211_RS13895 or IB211_RS16530 or IB211_RS06615.
- Water + P1,P4-Bis(5-uridyl) tetraphosphate; UppppU <=> 2 proton + UMP + UTP in the cytoplasm. P1,P4-Bis(5-nucleosyl)-tetraphosphate nucleotidohydrolase (EC 3.6.1.17), encoded by IB211_RS04045.
- Water + UMP => hydrogenphosphate + Uridine in the cytoplasm. 5-Nucleotidase (UMP) (EC 3.1.3.5), encoded by IB211_RS06615 or IB211_RS16530 or IB211_RS13895.

Genes: IB211_RS06120, IB211_RS01690, IB211_RS15765, IB211_RS01025, IB211_RS13895, IB211_RS16530, IB211_RS06615, IB211_RS00995, IB211_RS08555, IB211_RS04045